Hydrolases: glycosylases (EC 3.2) in the metabolic network rhea_ORYSJ of Oryza sativa subsp. japonica (Rice)

- alpha-galactosidase: D-galactose + raffinose <=> stachyose + H2O [generic compartment 1]. Genes: LOC_Os10g35110. EC 3.2.1.22
- alpha-galactosidase: D-galactose + sucrose <=> raffinose + H2O [generic compartment 1]. Genes: LOC_Os10g35110. EC 3.2.1.22
- alpha-L-fucosidase: alpha-L-fucose + an alcohol <=> an alpha-L-fucoside + H2O [generic compartment 1]. Genes: LOC_Os04g47280. EC 3.2.1.51
- mannosyl-oligosaccharide alpha-1,3-glucosidase: N(4)-(alpha-D-Glc-(1->3)-alpha-D-Glc-(1->3)-alpha-D-Man-(1->2)-alpha-D-Man-(1->2)-alpha-D-Man-(1->3)-[alpha-D-Man-(1->2)-alpha-D-Man-(1->3)-[alpha-D-Man-(1->2)-alpha-D-Man-(1->6)]-alpha-D-Man-(1->6)]-beta-D-Man-(1->4)-beta-D-GlcNAc-(1->4)-beta-D-GlcNAc)-L-asparaginyl-[protein] + H2O <=> N(4)-(alpha-D-Glc-(1->3)-alpha-D-Man-(1->2)-alpha-D-Man-(1->2)-alpha-D-Man-(1->3)-[alpha-D-Man-(1->2)-alpha-D-Man-(1->3)-[alpha-D-Man-(1->2)-alpha-D-Man-(1->6)]-alpha-D-Man-(1->6)]-beta-D-Man-(1->4)-beta-D-GlcNAc-(1->4)-beta-D-GlcNAc)-L-asparaginyl-[protein] + beta-D-glucose [generic compartment 1]. Genes: LOC_Os03g11720. EC 3.2.1.207
- mannosyl-oligosaccharide alpha-1,3-glucosidase: N(4)-(alpha-D-Man-(1->2)-alpha-D-Man-(1->2)-alpha-D-Man-(1->3)-[alpha-D-Man-(1->2)-alpha-D-Man-(1->3)-[alpha-D-Man-(1->2)-alpha-D-Man-(1->6)]-alpha-D-Man-(1->6)]-beta-D-Man-(1->4)-beta-D-GlcNAc-(1->4)-beta-D-GlcNAc)-L-asparaginyl-[protein] (N-glucan mannose isomer 9A1,2,3B1,2,3) + beta-D-glucose <=> N(4)-(alpha-D-Glc-(1->3)-alpha-D-Man-(1->2)-alpha-D-Man-(1->2)-alpha-D-Man-(1->3)-[alpha-D-Man-(1->2)-alpha-D-Man-(1->3)-[alpha-D-Man-(1->2)-alpha-D-Man-(1->6)]-alpha-D-Man-(1->6)]-beta-D-Man-(1->4)-beta-D-GlcNAc-(1->4)-beta-D-GlcNAc)-L-asparaginyl-[protein] + H2O [generic compartment 1]. Genes: LOC_Os03g11720. EC 3.2.1.207
- alpha,alpha-trehalase: alpha-D-glucose + beta-D-glucose <=> alpha,alpha-trehalose + H2O [generic compartment 1]. Genes: LOC_Os10g37660. EC 3.2.1.28
- cytokinin riboside 5'-monophosphate phosphoribohydrolase: alpha-D-ribofuranose 5-phosphate + N(6)-dimethylallyladenine <=> 2 H(+) + N(6)-(dimethylallyl)adenosine 5'-phosphate + H2O [generic compartment 1]. Genes: LOC_Os01g51210 or LOC107275650 or LOC_Os03g01880 or LOC_Os03g49050 or LOC_Os03g64070 or LOC_Os04g43840 or LOC4339472 or LOC_Os05g51390 or LOC_Os09g37540 or LOC_Os10g33900 or LOC_Os01g40630. EC 3.2.2.n1
- cytokinin riboside 5'-monophosphate phosphoribohydrolase: alpha-D-ribofuranose 5-phosphate + trans-zeatin <=> 2 H(+) + 9-ribosyl-trans-zeatin 5'-phosphate + H2O [generic compartment 1]. Genes: LOC_Os01g51210 or LOC107275650 or LOC_Os03g01880 or LOC_Os03g49050 or LOC_Os03g64070 or LOC_Os04g43840 or LOC4339472 or LOC_Os05g51390 or LOC_Os09g37540 or LOC_Os10g33900 or LOC_Os01g40630. EC 3.2.2.n1
- alpha-galactosidase: D-galactose + D-glucose <=> melibiose + H2O [generic compartment 1]. Genes: LOC_Os10g35110. EC 3.2.1.22
- uridine nucleosidase: uridine + H2O <=> D-ribose + uracil [generic compartment 1]. Genes: LOC_Os08g44370 or LOC_Os09g39440. EC 3.2.2.3
